Ubiquinone biosynthesis in Bacteriovorax stolpii DSM 12778

Genome GCF_002872415.1 (Bdellovibrionota); 3 of 9 orthologous groups present.

- UbiH, 2-polyprenyl-6-methoxyphenol hydroxylase (COG0654; EC 1.14.13.240): C0V70_RS04305 (WP_102242640.1, 378 aa)
  a 2-(all-trans-polyprenyl)phenol + NADPH + O2 + H(+) = a 3-(all-trans-polyprenyl)benzene-1,2-diol + NADP(+) + H2O
- AarF, Probable protein kinase of UbiI (COG0661): C0V70_RS00890 (WP_102241981.1, 571 aa), C0V70_RS05625 (WP_102242895.1, 713 aa), C0V70_RS11065 (WP_102243922.1, 446 aa)
- UbiG, 2-polyprenyl-6-hydroxyphenol methylase (COG2227; EC 2.1.1.222): C0V70_RS03150 (WP_102242415.1, 209 aa), C0V70_RS06260 (WP_158649590.1, 199 aa), C0V70_RS16710 (WP_158649730.1, 247 aa)
  a 3-(all-trans-polyprenyl)benzene-1,2-diol + S-adenosyl-L-methionine = a 2-methoxy-6-(all-trans-polyprenyl)phenol + S-adenosyl-L-homocysteine + H(+)
Not found in this genome: UbiC (COG3161), UbiA (COG0382), UbiD (COG0043), UbiX (COG0163), COQ7 (COG2941), COQ4 (COG5031)
